One subsystem of Path2Models BMID000000141515, a genome-scale metabolic model of Vulcanisaeta distributa (strain DSM 14429 / JCM 11212 / NBRC 100878 / IC-017): 9 reactions and 14 genes.
The model assigns no subsystems; reactions are grouped by the KEGG pathway of their KEGG reaction, so a group may be only a fragment of its pathway. Arrows are two-way because the pipeline did not curate directions.

1. butanoyl-CoA:acetyl-CoA C-butanoyltransferase, EC 2.3.1.155, 2.3.1.16, 2.3.1.9
   CoA + 3-oxohexanoyl-CoA <-> acetyl-CoA(4-) + butanoyl-CoA  (intracellular)
   Genes: VDIS_RS01255 or VDIS_RS02690 or VDIS_RS02695 or VDIS_RS08210 or VDIS_RS08720 or VDIS_RS09680 or VDIS_RS11065

2. hexadecanoyl-CoA:NADP+ trans-2-oxidoreductase, EC 1.3.1.38, 1.3.1.8
   H(+) + (E)-hexadec-2-enoyl-CoA + NADPH <-> NADP(+) + palmitoyl-CoA  (intracellular)
   Genes: VDIS_RS07305

3. trans-Tetradec-2-enoyl-CoA reductase, EC 1.3.1.38, 1.3.1.8
   H(+) + NADPH + trans-tetradec-2-enoyl-CoA <-> myristoyl-CoA(4-) + NADP(+)  (intracellular)
   Genes: VDIS_RS07305

4. trans-Dodec-2-enoyl-CoA reductase, EC 1.3.1.38, 1.3.1.8
   H(+) + NADPH + trans-dodec-2-enoyl-CoA(4-) <-> lauroyl-CoA(4-) + NADP(+)  (intracellular)
   Genes: VDIS_RS07305

5. trans-Dec-2-enoyl-CoA reductase, EC 1.3.1.38, 1.3.1.8
   H(+) + trans-dec-2-enoyl-CoA + NADPH <-> decanoyl-CoA + NADP(+)  (intracellular)
   Genes: VDIS_RS07305

6. trans-Oct-2-enoyl-CoA reductase, EC 1.3.1.38, 1.3.1.8
   H(+) + NADPH + trans-oct-2-enoyl-CoA <-> octanoyl-CoA(4-) + NADP(+)  (intracellular)
   Genes: VDIS_RS07305

7. trans-Hex-2-enoyl-CoA reductase, EC 1.3.1.38, 1.3.1.8
   H(+) + NADPH + trans-hex-2-enoyl-CoA <-> NADP(+) + hexanoyl-CoA  (intracellular)
   Genes: VDIS_RS07305

8. Palmitoyl-CoA hydrolase, EC 3.1.2.2, 3.1.2.22
   H2O + palmitoyl-CoA <-> H(+) + palmitate + CoA  (intracellular)
   Genes: VDIS_RS01710

9. (S)-Hydroxydecanoyl-CoA hydro-lyase, EC 4.2.1.17, 4.2.1.74
   H2O + trans-dec-2-enoyl-CoA <-> (S)-3-hydroxydecanoyl-CoA  (intracellular)
   Genes: MetaCyc_GHT7_260_MONOMER or MetaCyc_GHT7_764_MONOMER or MetaCyc_GHT7_1251_MONOMER or MetaCyc_GHT7_1620_MONOMER or MetaCyc_GHT7_2233_MONOMER

Subsystem: Fatty acid elongation